Purine synthesis in Desmospora sp 8437
Subsystem of AGORA2 Desmospora sp 8437, a genome-scale metabolic model of Desmospora sp 8437, version 2.01. It holds 11 reactions and 12 genes.

1. adenylsuccinate lyase, EC 4.3.2.2
   N6-(1,2-Dicarboxyethyl)-AMP <-> AMP + Fumarate  (cytosol)
   Genes: HMPREF9374_RS13540

2. adenylosuccinate lyase, EC 4.3.2.2
   (S)-2-[5-Amino-1-(5-phospho-D-ribosyl)imidazole-4-carboxamido]succinate <-> 5-Amino-1-(5-Phospho-D-ribosyl)imidazole-4-carboxamide + Fumarate  (cytosol)
   Genes: HMPREF9374_RS13540

3. Phosphoribosylaminoimidazolecarboxamide Formyltransferase, EC 2.1.2.3
   10-Formyltetrahydrofolate + 5-Amino-1-(5-Phospho-D-ribosyl)imidazole-4-carboxamide <-> 5-Formamido-1-(5-phospho-D-ribosyl)imidazole-4-carboxamide + 5,6,7,8-Tetrahydrofolate  (cytosol)
   Genes: HMPREF9374_RS13580 and HMPREF9374_RS13580

4. IMP Cyclohydrolase, EC 2.1.2.3, 3.5.4.10
   H2O + IMP <-> 5-Formamido-1-(5-phospho-D-ribosyl)imidazole-4-carboxamide  (cytosol)
   Genes: HMPREF9374_RS13580 and HMPREF9374_RS13580

5. Glutamine Phosphoribosyldiphosphate Amidotransferase, EC 2.4.2.14
   L-glutamine + H2O + 5-Phospho-alpha-D-ribose 1-diphosphate -> L-glutamate + Diphosphate + 5-Phospho-beta-D-ribosylamine  (cytosol)
   Genes: HMPREF9374_RS13565

6. phosphoribosylglycinamide synthetase, EC 6.3.4.13
   ATP + Glycine + 5-Phospho-beta-D-ribosylamine -> ADP + N1-(5-Phospho-D-ribosyl)glycinamide + H+ + phosphate  (cytosol)
   Genes: HMPREF9374_RS13595

7. phosphoribosylglycinamide formyltransferase, irreversible, EC 2.1.2.2
   10-Formyltetrahydrofolate + N1-(5-Phospho-D-ribosyl)glycinamide -> N2-Formyl-N1-(5-phospho-D-ribosyl)glycinamide + H+ + 5,6,7,8-Tetrahydrofolate  (cytosol)
   Genes: HMPREF9374_RS13575

8. Phosphoribosylformylglycinamidine Synthase, EC 6.3.5.3
   ATP + N2-Formyl-N1-(5-phospho-D-ribosyl)glycinamide + L-glutamine + H2O -> ADP + 2-(Formamido)-N1-(5-phospho-D-ribosyl)acetamidine + L-glutamate + H+ + phosphate  (cytosol)
   Genes: HMPREF9374_RS13555 and HMPREF9374_RS13560 and HMPREF9374_RS13550

9. phosphoribosylaminoimidazole synthase, EC 6.3.3.1
   ATP + 2-(Formamido)-N1-(5-phospho-D-ribosyl)acetamidine -> ADP + 5-amino-1-(5-phospho-D-ribosyl)imidazole + 2 H+ + phosphate  (cytosol)
   Genes: HMPREF9374_RS13570

10. Phosphoribosylaminoimidazole carboxylase, EC 4.1.1.21
   5-amino-1-(5-phospho-D-ribosyl)imidazole + ATP + Bicarbonate -> 5-amino-1-(5-phospho-D-ribosyl)imidazole-4-carboxylate + ADP + H+ + phosphate  (cytosol)
   Genes: HMPREF9374_RS13535 and HMPREF9374_RS13530

11. phosphoribosylaminoimidazolesuccinocarboxamide synthase, EC 6.3.2.6
   5-amino-1-(5-phospho-D-ribosyl)imidazole-4-carboxylate + L-aspartate + ATP -> (S)-2-[5-Amino-1-(5-phospho-D-ribosyl)imidazole-4-carboxamido]succinate + ADP + H+ + phosphate  (cytosol)
   Genes: HMPREF9374_RS13545

Genes: HMPREF9374_RS13540, HMPREF9374_RS13580, HMPREF9374_RS13535, HMPREF9374_RS13530, HMPREF9374_RS13575, HMPREF9374_RS13565, HMPREF9374_RS13595, HMPREF9374_RS13570, HMPREF9374_RS13545, HMPREF9374_RS13555, HMPREF9374_RS13560, HMPREF9374_RS13550